Organism: Actinocrinis puniceicyclus. Proteins placed by automatic annotation (unreviewed entries).

Member: glucosamine-1-phosphate N-acetyltransferase (EC 2.3.1.157); UDP-N-acetylglucosamine diphosphorylase (EC 2.7.7.23). Genes: glmU (KGA66_03880, A0A8J8BB76)
  alpha-D-glucosamine 1-phosphate + acetyl-CoA = N-acetyl-alpha-D-glucosamine 1-phosphate + CoA + H(+) [RHEA:13725]
  N-acetyl-alpha-D-glucosamine 1-phosphate + UTP + H(+) = UDP-N-acetyl-alpha-D-glucosamine + diphosphate [RHEA:13509]

Pathway: LPS lipid A biosynthesis (bacterial outer membrane biogenesis) in Actinocrinis puniceicyclus.
